Membrane Lipid Metabolism in Lactococcus piscium MKFS47
Subsystem of EMBL GEMs Lactococcus piscium MKFS47, a genome-scale metabolic model of Lactococcus piscium MKFS47. It holds 14 reactions and 9 genes.
The model file names no subsystems; reactions are grouped by the subsystem or pathway that their identifiers have in BiGG, VMH, KEGG or MetaCyc, so a group may be only a fragment of its pathway.

reaction | equation | compartment | EC | gene rule | PMID
ACACT5r: Acetyl-CoA C-acyltransferase (decanoyl-CoA) (r) | 3-Oxododecanoyl-CoA + CoA -> Acetyl-CoA + Decanoyl-CoA (n-C10:0CoA) | cytosol | 2.3.1.9 | WP_082095392.1 | -
ACACT1r: Acetyl-CoA C-acetyltransferase | 2 Acetyl-CoA <-> Acetoacetyl-CoA + CoA | cytosol | 2.3.1.9 | WP_082095392.1 | -
ACACT2r: Acetyl-CoA C-acyltransferase (butanoyl-CoA) (r) | Acetyl-CoA + Butanoyl-CoA <-> 3-Oxohexanoyl-CoA + CoA | cytosol | 2.3.1.9 | WP_082095392.1 | -
ACACT3r: Acetyl-CoA C-acyltransferase (hexanoyl-CoA) (r) | Acetyl-CoA + Hexanoyl-CoA (n-C6:0CoA) <-> 3-Oxooctanoyl-CoA + CoA | cytosol | 2.3.1.9 | WP_082095392.1 | -
ACACT4r: Acetyl-CoA C-acyltransferase (octanoyl-CoA) (r) | Acetyl-CoA + Octanoyl-CoA (n-C8:0CoA) <-> 3-Oxodecanoyl-CoA + CoA | cytosol | 2.3.1.9 | WP_082095392.1 | -
ACACT6r: Acetyl-CoA C-acyltransferase (dodecanoyl-CoA) (r) | Acetyl-CoA + Dodecanoyl-CoA (n-C12:0CoA) <-> 3-Oxotetradecanoyl-CoA + CoA | cytosol | 2.3.1.9 | WP_082095392.1 | -
ACACT7r: Acetyl-CoA C-acyltransferase (tetradecanoyl-CoA) (r) | Acetyl-CoA + Tetradecanoyl-CoA (n-C14:0CoA) <-> 3-Oxohexadecanoyl-CoA + CoA | cytosol | 2.3.1.9 | WP_082095392.1 | -
ACACT8r: Acetyl-CoA acyltransferase (hexadecanoyl-CoA), (r) | 3-Oxooctadecanoyl-CoA + CoA <-> Acetyl-CoA + Palmitoyl-CoA (n-C16:0CoA) | cytosol | - | WP_082095392.1 | -
ACCOAC: Acetyl-CoA carboxylase | Acetyl-CoA + ATP + Bicarbonate -> ADP + H+ + Malonyl-CoA + Phosphate | cytosol | 6.4.1.2 | WP_047915225.1 and WP_047915226.1 and WP_047915227.1 and WP_047916536.1 | -
MCOATA: Malonyl-CoA-ACP transacylase | Acyl carrier protein + Malonyl-CoA <-> CoA + Malonyl-[acyl-carrier protein] | cytosol | 2.3.1.86 | WP_047915221.1 and WP_079504471.1 | -
KAS14: Beta-ketoacyl-ACP synthase | Acetyl-ACP + H+ + Malonyl-[acyl-carrier protein] -> Acyl carrier protein + Acetoacetyl-ACP + CO2 | cytosol | 2.3.1.86 | WP_047915218.1 or WP_047915223.1 | -
ACOATA: Acetyl-CoA ACP transacylase | Acyl carrier protein + Acetyl-CoA <-> Acetyl-ACP + CoA | cytosol | 2.3.1.86 | WP_047915218.1 or (WP_047915218.1 and WP_079504471.1) | -
KAS15: Beta-ketoacyl-ACP synthase (2) | Acetyl-CoA + H+ + Malonyl-[acyl-carrier protein] -> Acetoacetyl-ACP + CO2 + CoA | cytosol | 2.3.1.180 | WP_047915218.1 | -
MACPD: Malonyl-ACP decarboxylase | H+ + Malonyl-[acyl-carrier protein] -> Acetyl-ACP + CO2 | cytosol | 4.1.1.87 | WP_047915218.1 | -

Genes: WP_082095392.1, WP_047915225.1, WP_047915226.1, WP_047915227.1, WP_047916536.1, WP_047915218.1, WP_079504471.1, WP_047915223.1, WP_047915221.1